EMBL GEMs Marinobacterium stanieri DSM 7027: Cofactor and Prosthetic Group Biosynthesis
Organism: Marinobacterium stanieri DSM 7027
131 reactions and 120 genes.
The model file names no subsystems; reactions are grouped by the subsystem or pathway that their identifiers have in BiGG, VMH, KEGG or MetaCyc, so a group may be only a fragment of its pathway.

1. 4-amino-4-deoxychorismate synthase (ADCS), EC 2.6.1.85
   Chorismate + L-Glutamine => 4-amino-4-deoxychorismate + L-Glutamate  (cytosol)
   Genes: (WP_076460299.1 and WP_076462489.1) or (WP_076462489.1 and WP_076463167.1)

2. 4-aminobenzoate synthase (ADCL), EC 4.1.3.38
   4-amino-4-deoxychorismate => 4-Aminobenzoate + H+ + Pyruvate  (cytosol)
   Genes: WP_076462390.1 or WP_076462391.1

3. Dihydropteroate synthase (DHPS2), EC 2.5.1.15
   4-Aminobenzoate + 6-hydroxymethyl-dihydropterin pyrophosphate => Dihydropteroate + Diphosphate  (cytosol)
   Genes: WP_076466394.1

4. Dihydrofolate synthase (DHFS), EC 6.3.2.17
   ATP + Dihydropteroate + L-Glutamate => ADP + 7,8-Dihydrofolate + H+ + Phosphate  (cytosol)
   Genes: WP_076461382.1

5. Dihydrofolate reductase (DHFR), EC 1.5.1.3
   7,8-Dihydrofolate + H+ + Nicotinamide adenine dinucleotide phosphate - reduced <=> Nicotinamide adenine dinucleotide phosphate + 5,6,7,8-Tetrahydrofolate  (cytosol)
   Genes: WP_076464944.1

6. 1-deoxy-D-xylulose 5-phosphate synthase (DXPS), EC 2.2.1.7
   Glyceraldehyde 3-phosphate + H+ + Pyruvate => CO2 + 1-deoxy-D-xylulose 5-phosphate  (cytosol)
   Genes: WP_076465168.1

7. Pyridoxine 5'-phosphate synthase (PDX5PS)
   1-deoxy-D-xylulose 5-phosphate + Nicotinamide adenine dinucleotide + O-Phospho-4-hydroxy-L-threonine => CO2 + H+ + 2 H2O + Nicotinamide adenine dinucleotide - reduced + Pyridoxine 5'-phosphate + Phosphate  (cytosol)
   Genes: WP_010322377.1 and WP_076461171.1

8. Pyridoxine 5'-phosphate oxidase (PDX5POi), EC 1.4.3.5
   O2 + Pyridoxine 5'-phosphate => Hydrogen peroxide + Pyridoxal 5'-phosphate  (cytosol)
   Genes: WP_076463298.1

9. D-alanine transaminase (ALATA_D2)
   D-Alanine + Pyridoxal 5'-phosphate => Pyridoxamine 5'-phosphate + Pyruvate  (cytosol)
   Genes: WP_076465179.1

10. Hypothetical enyme (HYPOE), EC 3.1.3.74
   H2O + Pyridoxamine 5'-phosphate => Phosphate + Pyridoxamine  (cytosol)

11. Pyridoxamine 5'-phosphate oxidase (PYAM5PO), EC 1.4.3.5
   H2O + O2 + Pyridoxamine 5'-phosphate => Hydrogen peroxide + Ammonium + Pyridoxal 5'-phosphate  (cytosol)
   Genes: WP_076463298.1

12. Alanine transaminase (ALATA_L2)
   L-Alanine + Pyridoxal 5'-phosphate => Pyridoxamine 5'-phosphate + Pyruvate  (cytosol)
   Genes: WP_076465179.1

13. Thiazole phosphate synthesis (THZPSN)
   ATP + L-Cysteine + 1-deoxy-D-xylulose 5-phosphate + L-Tyrosine => 4-Methyl-5-(2-phosphoethyl)-thiazole + L-Alanine + AMP + CO2 + H+ + H2O + Diphosphate + 4-Hydroxy-benzyl alcohol  (cytosol)
   Genes: WP_076464853.1 or WP_076465174.1

14. Thiamine-phosphate diphosphorylase (TMPPP), EC 2.5.1.3
   2-Methyl-4-amino-5-hydroxymethylpyrimidine diphosphate + 4-Methyl-5-(2-phosphoethyl)-thiazole + H+ => Diphosphate + Thiamin monophosphate  (cytosol)
   Genes: WP_076466417.1

15. Thiamine-phosphate kinase (TMPK), EC 2.7.4.16
   ATP + Thiamin monophosphate => ADP + Thiamine diphosphate  (cytosol)
   Genes: WP_076464545.1 or WP_076465174.1

16. Thiamin pyrophosphatase (TDP), EC 3.6.1.15
   H2O + Thiamine diphosphate => H+ + Phosphate + Thiamin monophosphate  (cytosol)
   Genes: WP_076462303.1

17. Acidphosphatase (THMDP), EC 3.1.3.2
   2 H2O + Thiamine diphosphate => H+ + 2 Phosphate + Thiamin  (cytosol)

18. Thiazole phosphate synthesis (THZPSN3)
   ATP + Dehydroglycine + 1-deoxy-D-xylulose 5-phosphate + H+ + IscS with bound sulfur + Nicotinamide adenine dinucleotide phosphate - reduced => 4-Methyl-5-(2-phosphoethyl)-thiazole + AMP + CO2 + 2 H2O + IscS sulfur acceptor protein + Nicotinamide adenine dinucleotide phosphate + Diphosphate  (cytosol)

19. ISC Cysteine desulfuration (ICYSDS)
   L-Cysteine + IscS sulfur acceptor protein => L-Alanine + IscS with bound sulfur  (cytosol)
   Genes: WP_076463212.1

20. ISC [2Fe-2S] regeneration (I2FE2SR)
   [2Fe-1S] desulfurated iron-sulfur cluster + IscS with bound sulfur + IscU scaffold protein => 4 H+ + IscS sulfur acceptor protein + IscU with bound [2Fe-2S] cluster  (cytosol)
   Genes: WP_010322505.1 and WP_076463212.1

21. ISC [2Fe-2S] Synthesis II (I2FE2SS2)
   Flavin adenine dinucleotide reduced + 2 Fe2+ + 2 IscS with bound sulfur + IscU with bound [2Fe-2S] cluster => Flavin adenine dinucleotide oxidized + 6 H+ + 2 IscS sulfur acceptor protein + IscU with two bound [2Fe-2S] clusters  (cytosol)
   Genes: WP_010322505.1 and WP_010324988.1 and WP_076463212.1

22. ISC [4Fe-4S] Reduction (I4FE4SR)
   Flavin adenine dinucleotide reduced + 2 H+ + IscU with two bound [2Fe-2S] clusters => Flavin adenine dinucleotide oxidized + IscU with bound [4Fe-4S] cluster  (cytosol)
   Genes: WP_010322505.1

23. ISC [4Fe-4S] Transfer (I4FE4ST)
   4 H+ + IscU with bound [4Fe-4S] cluster => [4Fe-4S] iron-sulfur cluster + IscU scaffold protein  (cytosol)
   Genes: WP_010322505.1 and WP_076463211.1

24. Lipoate synthase (LIPOS)
   [4Fe-4S] iron-sulfur cluster + 2 S-Adenosyl-L-methionine + H+ + Nicotinamide adenine dinucleotide + Octanoate (protein bound) => [2Fe-2S] iron-sulfur cluster + 2 5'-Deoxyadenosine + 2 Fe2+ + Lipoate (protein bound) + 2 L-Methionine + Nicotinamide adenine dinucleotide - reduced  (cytosol)
   Genes: WP_010323599.1

25. Biotin synthase (BTS5)
   [2Fe-2S] iron-sulfur cluster + S-Adenosyl-L-methionine + Dethiobiotin => [2Fe-1S] desulfurated iron-sulfur cluster + Biotin + 5'-Deoxyadenosine + H+ + L-Methionine  (cytosol)
   Genes: WP_076460280.1

26. Biotin synthase (BTS3r), EC 2.8.1.6
   Dethiobiotin + 2 Sulfur <=> Biotin + Hydrogen sulfide  (cytosol)

27. 5'-deoxyadenosine nuclosidase (5DOAN)
   5'-Deoxyadenosine + H2O => 5'-deoxyribose + Adenine  (cytosol)

28. Ferrochelatase (FCLT), EC 4.99.1.1
   Fe2+ + Protoporphyrin => 2 H+ + Protoheme  (cytosol)
   Genes: WP_076463712.1

29. Heme O synthase (HEMEOS), EC 2.5.1.-
   Farnesyl diphosphate + H2O + Protoheme => Heme O + Diphosphate  (cytosol)
   Genes: WP_076462887.1 or WP_076464702.1

30. Sirohydrochlorin ferrochelatase (SHCHF), EC 4.99.1.4
   Fe2+ + Sirohydrochlorin => 3 H+ + Siroheme  (cytosol)
   Genes: WP_076464147.1 or WP_083702903.1

31. ISC [2Fe-2S] Transfer (I2FE2ST)
   4 H+ + IscU with bound [2Fe-2S] cluster => [2Fe-2S] iron-sulfur cluster + IscU scaffold protein  (cytosol)
   Genes: WP_010322505.1 and WP_076463211.1

32. MoaD sulfuration (nadh, assumed) (MOADSUx)
   IscS with bound sulfur + MoaD Protein with bound AMP + Nicotinamide adenine dinucleotide - reduced => AMP + IscS sulfur acceptor protein + MoaD Protein with thiocarboxylate + Nicotinamide adenine dinucleotide  (cytosol)
   Genes: WP_076463212.1 and WP_076464882.1

33. Molybdopterin synthase (MPTS)
   Cyclic pyranopterin monophosphate + Cu2+ + 2 MoaD Protein with thiocarboxylate => 5 H+ + 2 MoaD Protein with carboxylate + Molybdopterin  (cytosol)
   Genes: WP_076462304.1 and WP_076464882.1

34. Molybdopterin synthase sulfurylase (MPTSS)
   ATP + H+ + MoaD Protein with carboxylate => MoaD Protein with bound AMP + Diphosphate  (cytosol)
   Genes: WP_076463533.1 or WP_076463912.1

35. Molybdopterin adenylyltransferase (MPTAT), EC 2.7.7.75
   ATP + H+ + Molybdopterin => Adenylated molybdopterin + Diphosphate  (cytosol)
   Genes: WP_029510952.1

36. Bis-molybdenum cofactor synthase (BMOCOS)
   Molybdenum cofactor + Adenylated molybdopterin => AMP + Bis-molybdenum cofactor + Cu2+  (cytosol)
   Genes: WP_076460051.1

37. Bis-molybdopterin guanine dinucleotide synthase (single GDP) (BMOGDS1)
   Bis-molybdenum cofactor + GTP + H+ => Bis-molybdopterin mono-guanine dinucleotide + Diphosphate  (cytosol)
   Genes: WP_083702880.1

38. Bis-molybdopterin guanine dinucleotide synthase (BMOGDS2)
   Bis-molybdopterin mono-guanine dinucleotide + GTP + H+ => Bis-molybdopterin guanine dinucleotide + Diphosphate  (cytosol)
   Genes: WP_083702880.1

39. Molybdenum cofactor synthase (MOCOS)
   2 H+ + Molybdate + Adenylated molybdopterin => AMP + Cu2+ + H2O + Molybdenum cofactor  (cytosol)
   Genes: WP_076460051.1

40. Gamma-glutamylcysteine synthetase (GLUCYS), EC 6.3.2.2
   ATP + L-Cysteine + L-Glutamate => ADP + Gamma-L-Glutamyl-L-cysteine + H+ + Phosphate  (cytosol)
   Genes: WP_076465036.1

41. Glutathione synthetase (GTHS), EC 6.3.2.3
   ATP + Gamma-L-Glutamyl-L-cysteine + Glycine => ADP + Reduced glutathione + H+ + Phosphate  (cytosol)
   Genes: WP_076463012.1

42. Formaldehyde glutathione ligase (spontaneous) (FALGTHLs), EC 4.4.1.22
   Formaldehyde + Reduced glutathione <=> Hydroxymethylglutathione  (cytosol)
   Genes: none (spontaneous)

43. Formaldehyde dehydrogenase (FALDH2), EC 1.1.1, 1.1.1.284
   Hydroxymethylglutathione + Nicotinamide adenine dinucleotide <=> S-Formylglutathione + H+ + Nicotinamide adenine dinucleotide - reduced  (cytosol)
   Genes: WP_010324940.1

44. S-Formylglutathione hydralase (SFGTHi), EC 3.1.2.12
   S-Formylglutathione + H2O => Formate + Reduced glutathione + H+  (cytosol)
   Genes: WP_076463023.1

45. Glutathione oxidoreductase (GTHOr), EC 1.8.1.7
   Oxidized glutathione + H+ + Nicotinamide adenine dinucleotide phosphate - reduced <=> 2 Reduced glutathione + Nicotinamide adenine dinucleotide phosphate  (cytosol)
   Genes: WP_076461459.1

46. Glutamyl-tRNA synthetase (GLUTRS), EC 6.1.1.24
   ATP + L-Glutamate + TRNA (Glu) => AMP + L-Glutamyl-tRNA(Glu) + Diphosphate  (cytosol)
   Genes: WP_010325397.1 or WP_076466410.1

47. Glutamyl-tRNA reductase (GLUTRR), EC 1.2.1.70
   L-Glutamyl-tRNA(Glu) + H+ + Nicotinamide adenine dinucleotide phosphate - reduced => L-Glutamate 1-semialdehyde + Nicotinamide adenine dinucleotide phosphate + TRNA (Glu)  (cytosol)
   Genes: WP_010322671.1

48. Glutamate-1-semialdehyde aminotransferase (G1SAT), EC 5.4.3.8
   L-Glutamate 1-semialdehyde <=> 5-Amino-4-oxopentanoate  (cytosol)
   Genes: WP_076466416.1

49. Porphobilinogen synthase (PPBNGS), EC 4.2.1.24
   2 5-Amino-4-oxopentanoate => H+ + 2 H2O + Porphobilinogen  (cytosol)
   Genes: WP_076463174.1

50. Hydroxymethylbilane synthase (HMBS), EC 4.3.1.8
   H2O + 4 Porphobilinogen => Hydroxymethylbilane + 4 Ammonium  (cytosol)
   Genes: WP_076464982.1

51. Uroporphyrinogen-III synthase (UPP3S), EC 4.2.1.75
   Hydroxymethylbilane => H2O + Uroporphyrinogen III  (cytosol)
   Genes: WP_083703136.1

52. Uroporphyrinogen methyltransferase (UPP3MT), EC 2.1.1.107
   2 S-Adenosyl-L-methionine + Uroporphyrinogen III => 2 S-Adenosyl-L-homocysteine + Dihydrosirohydrochlorin + H+  (cytosol)
   Genes: WP_076464147.1 or WP_076464988.1 or WP_083702903.1

53. Sirohydrochlorin dehydrogenase (NAD) (SHCHD2), EC 1.3.1.76
   Dihydrosirohydrochlorin + Nicotinamide adenine dinucleotide => H+ + Nicotinamide adenine dinucleotide - reduced + Sirohydrochlorin  (cytosol)
   Genes: WP_076464147.1 or WP_083702903.1

54. Uroporphyrinogen decarboxylase (uroporphyrinogen III) (UPPDC1), EC 4.1.1.37
   4 H+ + Uroporphyrinogen III => 4 CO2 + Coproporphyrinogen III  (cytosol)
   Genes: WP_010323479.1

55. Coproporphyrinogen oxidase (O2 required) (CPPPGO), EC 1.3.3.3
   Coproporphyrinogen III + 2 H+ + O2 => 2 CO2 + 2 H2O + Protoporphyrinogen IX  (cytosol)
   Genes: WP_076465570.1

56. Protoporphyrinogen oxidase (aerobic) (PPPGO), EC 1.3.3.4
   1.5 O2 + Protoporphyrinogen IX => 3 H2O + Protoporphyrin  (cytosol)
   Genes: WP_010324720.1 or WP_076463536.1

57. Oxygen Independent coproporphyrinogen-III oxidase (CPPPGO2), EC 1.3.99.22
   2 S-Adenosyl-L-methionine + Coproporphyrinogen III => 2 CO2 + 2 5'-Deoxyadenosine + 2 L-Methionine + Protoporphyrinogen IX  (cytosol)
   Genes: WP_076462097.1 or WP_076462999.1

58. O-Phospho-4-hydroxy-L-threonine:2-oxoglutarate aminotransferase (OHPBAT), EC 2.6.1.52
   L-Glutamate + 2-Oxo-3-hydroxy-4-phosphobutanoate <=> 2-Oxoglutarate + O-Phospho-4-hydroxy-L-threonine  (cytosol)
   Genes: WP_076460241.1

59. 4-Hydroxy-L-threonine synthase (4HTHRS), EC 4.2.3.1
   H2O + O-Phospho-4-hydroxy-L-threonine => 4-Hydroxy-L-threonine + Phosphate  (cytosol)
   Genes: WP_010323400.1

60. 4-Hydroxy-L-threonine kinase (4HTHRK), EC 2.7.1
   4-Hydroxy-L-threonine + ATP => ADP + H+ + O-Phospho-4-hydroxy-L-threonine  (cytosol)

61. S-adenosylmethione:2-demethylmenaquinone methyltransferase (AMMQT8_2)
   2-Demethylmenaquinone 8 + S-Adenosyl-L-methionine => S-Adenosyl-L-homocysteine + H+ + Menaquinone 8  (cytosol)
   Genes: WP_076462430.1 or WP_076465348.1

62. 4-amino-2-methyl-5-phosphomethylpyrimidine synthetase (AMPMS2)
   5-amino-1-(5-phospho-D-ribosyl)imidazole + H2O + Nicotinamide adenine dinucleotide => 4-Amino-2-methyl-5-phosphomethylpyrimidine + 2 Formate + 3 H+ + Nicotinamide adenine dinucleotide - reduced  (cytosol)
   Genes: WP_076465650.1

63. Phosphomethylpyrimidine kinase (PMPK), EC 2.7.4.7
   4-Amino-2-methyl-5-phosphomethylpyrimidine + ATP => 2-Methyl-4-amino-5-hydroxymethylpyrimidine diphosphate + ADP  (cytosol)
   Genes: WP_076465661.1 or WP_076466417.1

64. 2-Methyl-4-amino-5-hydroxymethylpyrimidine diphosphatase (2MAHMP)
   2-Methyl-4-amino-5-hydroxymethylpyrimidine diphosphate + H2O => 4-Amino-2-methyl-5-phosphomethylpyrimidine + H+ + Phosphate  (cytosol)
   Genes: WP_076462303.1

65. Aspartate 1-decarboxylase (ASP1DC), EC 4.1.1.15
   L-Aspartate + H+ => Beta-Alanine + CO2  (cytosol)
   Genes: WP_076462322.1

66. Pantothenate synthase (PANTS), EC 6.3.2.1
   Beta-Alanine + ATP + (R)-Pantoate => AMP + H+ + (R)-Pantothenate + Diphosphate  (cytosol)
   Genes: WP_076466405.1

67. Pantothenate kinase (PNTK), EC 2.7.1.33
   ATP + (R)-Pantothenate => D-4'-Phosphopantothenate + ADP + H+  (cytosol)
   Genes: WP_076464939.1

68. Phosphopantothenate-cysteine ligase (PPNCL2), EC 6.3.2.5
   D-4'-Phosphopantothenate + CTP + L-Cysteine => N-((R)-4-Phosphopantothenoyl)-L-cysteine + CMP + H+ + Diphosphate  (cytosol)
   Genes: WP_010325039.1

69. Phosphopantothenoylcysteine decarboxylase (PPCDC), EC 4.1.1.36
   N-((R)-4-Phosphopantothenoyl)-L-cysteine + H+ => CO2 + Pantetheine 4'-phosphate  (cytosol)
   Genes: WP_010325039.1

70. Pantetheine-phosphate adenylyltransferase (PTPATi), EC 2.7.7.3
   ATP + H+ + Pantetheine 4'-phosphate => Dephospho-CoA + Diphosphate  (cytosol)
   Genes: WP_010325022.1

71. Dephospho-CoA kinase (DPCOAK), EC 2.7.1.24
   ATP + Dephospho-CoA => ADP + Coenzyme A + H+  (cytosol)
   Genes: WP_076462792.1

72. L-aspartate oxidase (ASPO6), EC 1.4.3.16
   L-Aspartate + O2 => H+ + Hydrogen peroxide + Iminoaspartate  (cytosol)
   Genes: WP_010322388.1

73. Quinolinate synthase (QULNS), EC 2.5.1.72
   Dihydroxyacetone phosphate + Iminoaspartate => 2 H2O + Phosphate + Quinolinate  (cytosol)
   Genes: WP_010325499.1

74. Nicotinate-nucleotide diphosphorylase (carboxylating) (NNDPR), EC 2.4.2.19
   2 H+ + 5-Phospho-alpha-D-ribose 1-diphosphate + Quinolinate => CO2 + Nicotinate D-ribonucleotide + Diphosphate  (cytosol)
   Genes: WP_076460077.1

75. Biotin synthase (ala-L producing) (BTS2)
   L-Cysteine + Dethiobiotin => L-Alanine + Biotin + 2 H+  (cytosol)
   Genes: WP_076460280.1

76. Biotin synthase (BTS4), EC 2.8.1.6
   S-Adenosyl-L-methionine + Dethiobiotin + Sulfur => Biotin + 5'-Deoxyadenosine + H+ + L-Methionine  (cytosol)
   Genes: WP_076460280.1

77. Chorismate pyruvate lyase (CHRPL), EC 4.1.3.40
   Chorismate => 4-Hydroxybenzoate + Pyruvate  (cytosol)
   Genes: WP_076462967.1

78. Hydroxybenzoate octaprenyltransferase (HBZOPT), EC 2.5.1.39
   4-Hydroxybenzoate + All-trans-Octaprenyl diphosphate => 3-Octaprenyl-4-hydroxybenzoate + Diphosphate  (cytosol)
   Genes: WP_083703070.1

79. Octaprenyl-hydroxybenzoate decarboxylase (OPHBDC), EC 4.1.1.98
   3-Octaprenyl-4-hydroxybenzoate + H+ => 2-Octaprenylphenol + CO2  (cytosol)
   Genes: WP_076464994.1

80. 2-Octaprenylphenol hydroxylase (OPHHX)
   2-Octaprenylphenol + 0.5 O2 => 2-Octaprenyl-6-hydroxyphenol  (cytosol)
   Genes: WP_076465453.1

81. Cyclic pyranopterin monophosphate synthase (CPMPS), EC 4.1.99.18
   GTP + H2O => Cyclic pyranopterin monophosphate + Diphosphate  (cytosol)

82. 3,4-Dihydroxy-2-butanone-4-phosphate synthase (DB4PS), EC 4.1.99.12
   D-Ribulose 5-phosphate => 3,4-dihydroxy-2-butanone 4-phosphate + Formate + H+  (cytosol)
   Genes: WP_010323459.1

83. Riboflavin synthase (RBFSa), EC 2.5.1.78
   4-(1-D-Ribitylamino)-5-aminouracil + 3,4-dihydroxy-2-butanone 4-phosphate => 6,7-Dimethyl-8-(1-D-ribityl)lumazine + 2 H2O + Phosphate  (cytosol)
   Genes: WP_010323458.1 or WP_076461709.1

84. Riboflavin synthase (RBFSb), EC 2.5.1.9
   2 6,7-Dimethyl-8-(1-D-ribityl)lumazine => 4-(1-D-Ribitylamino)-5-aminouracil + Riboflavin  (cytosol)
   Genes: WP_076465176.1

85. Flavin reductase (FLVR), EC 1.5.1.41
   H+ + Nicotinamide adenine dinucleotide phosphate - reduced + Riboflavin => Nicotinamide adenine dinucleotide phosphate + Reduced riboflavin  (cytosol)
   Genes: WP_076461957.1 or WP_076464991.1

86. Flavin reductase (NAD) (FLVRx), EC 1.5.1.41
   H+ + Nicotinamide adenine dinucleotide - reduced + Riboflavin => Nicotinamide adenine dinucleotide + Reduced riboflavin  (cytosol)
   Genes: WP_076461957.1 or WP_076464991.1

87. Riboflavin kinase (RBFK), EC 2.7.1.26
   ATP + Riboflavin => ADP + FMN + H+  (cytosol)
   Genes: WP_076464864.1

88. FMN adenylyltransferase (FMNAT), EC 2.7.7.2
   ATP + FMN + H+ => Flavin adenine dinucleotide oxidized + Diphosphate  (cytosol)
   Genes: WP_076464864.1

89. FMN reductase (FMNRx), EC 1.5.1.42
   FMN + H+ + Nicotinamide adenine dinucleotide - reduced => Reduced FMN + Nicotinamide adenine dinucleotide  (cytosol)
   Genes: WP_076460833.1 or WP_076464991.1

90. FMN reductase (FMNRx2), EC 1.5.1.39
   FMN + H+ + Nicotinamide adenine dinucleotide phosphate - reduced => Reduced FMN + Nicotinamide adenine dinucleotide phosphate  (cytosol)
   Genes: WP_076464991.1

91. Erythrose 4-phosphate dehydrogenase (E4PD), EC 1.2.1.72
   D-Erythrose 4-phosphate + H2O + Nicotinamide adenine dinucleotide <=> 4-Phospho-D-erythronate + 2 H+ + Nicotinamide adenine dinucleotide - reduced  (cytosol)
   Genes: WP_076459920.1 or WP_076463014.1

92. Erythronate 4-phosphate (4per) dehydrogenase (PERD), EC 1.1.1.290
   4-Phospho-D-erythronate + Nicotinamide adenine dinucleotide <=> H+ + Nicotinamide adenine dinucleotide - reduced + 2-Oxo-3-hydroxy-4-phosphobutanoate  (cytosol)
   Genes: WP_083702957.1

93. FAD reductase (FADRx), EC 1.5.1.45
   Flavin adenine dinucleotide oxidized + H+ + Nicotinamide adenine dinucleotide - reduced => Flavin adenine dinucleotide reduced + Nicotinamide adenine dinucleotide  (cytosol)
   Genes: WP_076464991.1 or WP_076466450.1

94. Fe(III) reduction (FE3Ri)
   Flavin adenine dinucleotide reduced + 2 Fe3+ => Flavin adenine dinucleotide oxidized + 2 Fe2+ + 2 H+  (cytosol)
   Genes: WP_076464991.1

95. GDP diphosphokinase (GDPDPK), EC 2.7.6.5
   ATP + GDP => AMP + H+ + Guanosine 3',5'-bis(diphosphate)  (cytosol)
   Genes: WP_083702983.1

96. Guanosine-3',5'-bis(diphosphate) 3'-diphosphatase (PPGPPDP), EC 3.1.7.2
   H2O + Guanosine 3',5'-bis(diphosphate) => GDP + Diphosphate  (cytosol)
   Genes: WP_076465049.1 or WP_083702983.1

97. Glutathione hydralase (periplasmic) (GTHRDHpp), EC 3.4.19, 3.4.19.13
   Reduced glutathione + H2O => Cys-Gly + L-Glutamate  (periplasm)

98. GTP cyclohydrolase I (GTPCI), EC 3.5.4.16
   GTP + H2O => 2-Amino-4-hydroxy-6-(erythro-1,2,3-trihydroxypropyl)dihydropteridine triphosphate + Formate + H+  (cytosol)
   Genes: WP_010322932.1 or WP_083703036.1

99. Dihydroneopterin triphosphate pyrophosphatase (DNTPPA), EC 3.6.1.67
   2-Amino-4-hydroxy-6-(erythro-1,2,3-trihydroxypropyl)dihydropteridine triphosphate + H2O => Dihydroneopterin monophosphate + H+ + Diphosphate  (cytosol)
   Genes: WP_010321577.1 or WP_010323165.1 or WP_076460079.1 or WP_076461441.1 or WP_076462908.1

100. Dihydroneopterin monophosphate dephosphorylase (DNMPPA), EC 3.6.1.-
   Dihydroneopterin monophosphate + H2O => Dihydroneopterin + Phosphate  (cytosol)
   Genes: WP_010321577.1 or WP_010323165.1 or WP_076461441.1 or WP_076462908.1

101. Dihydroneopterin aldolase reversible (DHNPA2r), EC 4.1.2.25
   Dihydroneopterin <=> 6-hydroxymethyl dihydropterin + Glycolaldehyde  (cytosol)
   Genes: WP_076461198.1

102. 6-hydroxymethyl-dihydropterin pyrophosphokinase (HPPK2), EC 2.7.6.3
   6-hydroxymethyl dihydropterin + ATP => 6-hydroxymethyl-dihydropterin pyrophosphate + AMP + H+  (cytosol)
   Genes: WP_076461197.1 or WP_076466407.1

103. GTP cyclohydrolase II (25drapp) (GTPCII2), EC 3.5.4.25
   GTP + 3 H2O => 2,5-Diamino-6-(ribosylamino)-4-(3H)-pyrimidinone 5'-phosphate + Formate + 2 H+ + Diphosphate  (cytosol)
   Genes: WP_010323454.1

104. Diaminohydroxyphosphoribosylaminopryrimidine deaminase (25drapp) (DHPPDA2), EC 3.5.4.26
   2,5-Diamino-6-(ribosylamino)-4-(3H)-pyrimidinone 5'-phosphate + H+ + H2O => 5-Amino-6-(5'-phosphoribosylamino)uracil + Ammonium  (cytosol)

105. 5-amino-6-(5-phosphoribosylamino)uracil reductase (APRAUR), EC 1.1.1.193
   5-Amino-6-(5'-phosphoribosylamino)uracil + H+ + Nicotinamide adenine dinucleotide phosphate - reduced => 5-Amino-6-(5'-phosphoribitylamino)uracil + Nicotinamide adenine dinucleotide phosphate  (cytosol)
   Genes: WP_083703143.1

106. Pyrimidine phosphatase (PMDPHT), EC 3.1.3.-
   5-Amino-6-(5'-phosphoribitylamino)uracil + H2O => 4-(1-D-Ribitylamino)-5-aminouracil + Phosphate  (cytosol)

107. GTP diphosphokinase (GTPDPK), EC 2.7.6.5
   ATP + GTP => AMP + Guanosine 3'-diphosphate 5'-triphosphate + H+  (cytosol)
   Genes: WP_010322374.1 or WP_083702983.1

108. Guanosine 3'-diphosphate 5'-triphosphate 3'-diphosphatase (GDPTPDP), EC 3.1.7.2
   Guanosine 3'-diphosphate 5'-triphosphate + H2O => GTP + Diphosphate  (cytosol)
   Genes: WP_083702983.1

109. Guanosine-5'-triphosphate,3'-diphosphate diphosphatase (GTPDPDP), EC 3.6.1.40
   Guanosine 3'-diphosphate 5'-triphosphate + H2O => H+ + Phosphate + Guanosine 3',5'-bis(diphosphate)  (cytosol)
   Genes: WP_076464997.1

110. Hydroxyethylthiazole kinase (HETZK), EC 2.7.1.50
   4-Methyl-5-(2-hydroxyethyl)-thiazole + ATP => 4-Methyl-5-(2-phosphoethyl)-thiazole + ADP + H+  (cytosol)

111. Hydroxymethylpyrimidine kinase (ATP) (HMPK1), EC 2.7.1.49
   4-Amino-5-hydroxymethyl-2-methylpyrimidine + ATP => 4-Amino-2-methyl-5-phosphomethylpyrimidine + ADP + H+  (cytosol)
   Genes: WP_076462964.1 or WP_076465661.1 or WP_076466417.1

112. Isopentenyl-diphosphate D-isomerase (IPDDI), EC 5.3.3.2
   Isopentenyl diphosphate <=> Dimethylallyl diphosphate  (cytosol)
   Genes: WP_076460999.1

113. Dimethylallyltranstransferase (DMATT), EC 2.5.1.1
   Dimethylallyl diphosphate + Isopentenyl diphosphate => Geranyl diphosphate + Diphosphate  (cytosol)
   Genes: WP_076465165.1

114. Geranyltranstransferase (GRTT), EC 2.5.1.10
   Geranyl diphosphate + Isopentenyl diphosphate => Farnesyl diphosphate + Diphosphate  (cytosol)
   Genes: WP_076465165.1

115. Octaprenyl pyrophosphate synthase (OCTDPS), EC 2.5.1.90
   Farnesyl diphosphate + 5 Isopentenyl diphosphate => All-trans-Octaprenyl diphosphate + 5 Diphosphate  (cytosol)
   Genes: WP_076464873.1

116. 1,4-dihydroxy-2-naphthoate octaprenyltransferase (DHNAOT4), EC 2.5.1.74
   1,4-Dihydroxy-2-naphthoate + H+ + All-trans-Octaprenyl diphosphate => 2-Demethylmenaquinol 8 + CO2 + Diphosphate  (cytosol)
   Genes: WP_076461104.1

117. S-adenosylmethione:2-demthylmenaquinole methyltransferase (menaquinone 8) (AMMQLT8), EC 2.1.1.163
   2-Demethylmenaquinol 8 + S-Adenosyl-L-methionine => S-Adenosyl-L-homocysteine + H+ + Menaquinol 8  (cytosol)
   Genes: WP_076465348.1

118. Undecaprenyl diphosphate synthase (UDCPDPS), EC 2.5.1, 2.5.1.31, 2.5.1.
   Farnesyl diphosphate + 8 Isopentenyl diphosphate => 8 Diphosphate + Undecaprenyl diphosphate  (cytosol)
   Genes: WP_076464492.1

119. Lipoyl(octanoyl) transferase (LIPOCT)
   H+ + Octanoyl-ACP (n-C8:0ACP) => Acyl carrier protein + Octanoate (protein bound)  (cytosol)
   Genes: WP_076464362.1

120. 3-methyl-2-oxobutanoate hydroxymethyltransferase (MOHMT), EC 2.1.2.11
   3-Methyl-2-oxobutanoate + H2O + 5,10-Methylenetetrahydrofolate => 2-Dehydropantoate + 5,6,7,8-Tetrahydrofolate  (cytosol)
   Genes: WP_076466406.1

121. 2-dehydropantoate 2-reductase (DPR), EC 1.1.1.169
   2-Dehydropantoate + H+ + Nicotinamide adenine dinucleotide phosphate - reduced => Nicotinamide adenine dinucleotide phosphate + (R)-Pantoate  (cytosol)
   Genes: WP_076464102.1 or WP_083702923.1

122. NAD diphosphatase (NADDP), EC 3.6.1.9
   H2O + Nicotinamide adenine dinucleotide => AMP + 2 H+ + NMN  (cytosol)
   Genes: WP_076462518.1 or WP_076466432.1

123. Nicotinamide-nucleotide adenylyltransferase (NMNAT), EC 2.7.7.18
   ATP + H+ + NMN => Nicotinamide adenine dinucleotide + Diphosphate  (cytosol)
   Genes: WP_076464342.1

124. NAD kinase (NADK), EC 2.7.1.23
   ATP + Nicotinamide adenine dinucleotide => ADP + H+ + Nicotinamide adenine dinucleotide phosphate  (cytosol)
   Genes: WP_010325344.1

125. NAD nucleosidase (NADN), EC 3.5.1.-
   H2O + Nicotinamide adenine dinucleotide => ADPribose + H+ + Nicotinamide  (cytosol)

126. Nicotinamidase (NNAM), EC 3.5.1.19
   H2O + Nicotinamide => Nicotinate + Ammonium  (cytosol)
   Genes: WP_076462741.1

127. NAD synthase (nh3) (NADS1), EC 6.3.1.5
   ATP + Deamino-NAD+ + Ammonium => AMP + H+ + Nicotinamide adenine dinucleotide + Diphosphate  (cytosol)
   Genes: WP_076464850.1

128. Naphthoate synthase (NPHS), EC 4.1.3.36
   O-Succinylbenzoyl-CoA => Coenzyme A + 1,4-Dihydroxy-2-naphthoate  (cytosol)
   Genes: WP_083703035.1

129. Pyridoxal kinase (PYDXK), EC 2.7.1.35
   ATP + Pyridoxal => ADP + H+ + Pyridoxal 5'-phosphate  (cytosol)

130. Ribosylnicotinamide kinase (RNMK), EC 2.7.1.22
   ATP + N Ribosylnicotinamide C11H15N2O5 => ADP + H+ + NMN  (cytosol)

131. Tyrosine lyase (TYRL), EC 4.1.99.19
   S-Adenosyl-L-methionine + Nicotinamide adenine dinucleotide phosphate - reduced + L-Tyrosine => P-Cresol + 5'-Deoxyadenosine + Dehydroglycine + H+ + L-Methionine + Nicotinamide adenine dinucleotide phosphate  (cytosol)
   Genes: WP_076463177.1

Genes: WP_076462303.1, WP_010323400.1, WP_076462390.1, WP_076462391.1, WP_076460299.1, WP_076462489.1, WP_076463167.1, WP_076465179.1, WP_076465348.1, WP_076462430.1, WP_076465650.1, WP_083703143.1, WP_076462322.1, WP_010322388.1, WP_076460051.1, WP_083702880.1, WP_076460280.1, WP_076462967.1, WP_076465570.1, WP_076462097.1, WP_076462999.1, WP_010323459.1, WP_076464944.1, WP_076461382.1, WP_076461104.1, WP_076461198.1, WP_076466394.1, WP_076465165.1, WP_010321577.1, WP_010323165.1, WP_076461441.1, WP_076462908.1, WP_076460079.1, WP_076462792.1, WP_076464102.1, WP_083702923.1, WP_076465168.1, WP_076459920.1, WP_076463014.1, WP_076464991.1, WP_076466450.1, WP_010324940.1, WP_076463712.1, WP_076461957.1, WP_076464864.1, WP_076460833.1, WP_076466416.1, WP_083702983.1, WP_076465036.1, WP_010322671.1, WP_010325397.1, WP_076466410.1, WP_076461459.1, WP_076463012.1, WP_010322932.1, WP_083703036.1, WP_010323454.1, WP_076464997.1, WP_010322374.1, WP_083703070.1, WP_076462887.1, WP_076464702.1, WP_076464982.1, WP_076462964.1, WP_076465661.1, WP_076466417.1, WP_076461197.1, WP_076466407.1, WP_010322505.1, WP_076463212.1, WP_010324988.1, WP_076463211.1, WP_076460999.1, WP_076464362.1, WP_010323599.1, WP_076464882.1, WP_076466406.1, WP_029510952.1, WP_076462304.1, WP_076463533.1, WP_076463912.1, WP_076462518.1, WP_076466432.1, WP_010325344.1, WP_076464850.1, WP_076464342.1, WP_076462741.1, WP_076460077.1, WP_083703035.1, WP_076464873.1, WP_076460241.1, WP_076464994.1, WP_076465453.1, WP_076466405.1, WP_076463298.1, WP_010322377.1, WP_076461171.1, WP_083702957.1, WP_076464939.1, WP_076463174.1, WP_010325039.1, WP_076465049.1, WP_010324720.1, WP_076463536.1, WP_010325022.1, WP_010325499.1, WP_010323458.1, WP_076461709.1, WP_076465176.1, WP_076463023.1, WP_076464147.1, WP_083702903.1, WP_076464853.1, WP_076465174.1, WP_076464545.1, WP_076463177.1, WP_076464492.1, WP_076464988.1, WP_083703136.1, WP_010323479.1